Pathway: Oxidative phosphorylation - Alkalimarinus alittae
KEGG pathway alkm00190
Organism: Alkalimarinus alittae (Prokaryotes > Bacteria > other Gammaproteobacteria > Alkalimarinus)
Projected from a reference pathway through KEGG orthologs, so not all of it need apply to this organism.
Class: Metabolism > Energy metabolism

[Reactions]
- Succinate + Quinone => Fumarate + Hydroquinone. Quinone + Succinate <=> Hydroquinone + Fumarate (R02164, EC 1.3.5.1). Catalysed by succinate dehydrogenase flavoprotein subunit: sdhA (NKI27_08405); succinate dehydrogenase iron-sulfur subunit: NKI27_08410, NKI27_11060; succinate dehydrogenase cytochrome b subunit: sdhC (NKI27_08395); succinate dehydrogenase membrane anchor subunit: sdhD (NKI27_08400).

[Other genes on the map]
- NKI27_00840: NAD(P)/FAD-dependent oxidoreductase [K03885; EC 1.6.5.9]
- petA (NKI27_16135): ubiquinol-cytochrome c reductase iron-sulfur subunit [K00411; EC 7.1.1.8]
- NKI27_16130: cytochrome bc complex cytochrome b subunit [K00412]
- NKI27_16125: cytochrome c1 [K00413]
- cyoE (NKI27_18990): heme o synthase [K02257; EC 2.5.1.141]
- NKI27_00530: cytochrome c oxidase subunit 3 family protein [K02276; EC 7.1.1.9]
- NKI27_19015: cytochrome c oxidase subunit 3 [K02276; EC 7.1.1.9]
- ctaD (NKI27_19025): cytochrome c oxidase subunit I [K02274; EC 7.1.1.9]
- coxB (NKI27_19030): cytochrome c oxidase subunit II [K02275; EC 7.1.1.9]
- NKI27_19020: cytochrome c oxidase assembly protein [K02258]
- NKI27_18995: COX15/CtaA family protein [K02259; EC 1.17.99.9]
- NKI27_06450: cbb3-type cytochrome c oxidase subunit I [K00404; EC 7.1.1.9]
- ccoN (NKI27_11165): cytochrome-c oxidase, cbb3-type subunit I [K00404; EC 7.1.1.9]
- NKI27_06445: cbb3-type cytochrome c oxidase subunit II [K00405]
- ccoO (NKI27_11170): cytochrome-c oxidase, cbb3-type subunit II [K00405]
- NKI27_11175: cbb3-type cytochrome c oxidase subunit 3 [K00407]
- ccoP (NKI27_11180): cytochrome-c oxidase, cbb3-type subunit III [K00406]
- NKI27_08665: cytochrome ubiquinol oxidase subunit I [K00425; EC 7.1.1.7]
- cydB (NKI27_08670): cytochrome d ubiquinol oxidase subunit II [K00426; EC 7.1.1.7]
- atpA (NKI27_00070): F0F1 ATP synthase subunit alpha [K02111; EC 7.1.2.2, 7.2.2.1]
- atpD (NKI27_00080): F0F1 ATP synthase subunit beta [K02112; EC 7.1.2.2, 7.2.2.1]
- atpG (NKI27_00075): F0F1 ATP synthase subunit gamma [K02115]
- NKI27_00065: F0F1 ATP synthase subunit delta [K02113]
- NKI27_00085: F0F1 ATP synthase subunit epsilon [K02114]
- atpB (NKI27_00050): F0F1 ATP synthase subunit [K02108]
- NKI27_00060: F0F1 ATP synthase subunit
- atpE (NKI27_00055): F0F1 ATP synthase subunit [K02110]

[Modules complete in this genome]
- Cytochrome c oxidase, cbb3-type (M00156)
- Succinate dehydrogenase, prokaryotes (M00149)
- Cytochrome bc1 complex respiratory unit (M00151)
- Cytochrome c oxidase, prokaryotes (M00155)
- F-type ATPase, prokaryotes and chloroplasts (M00157)
